LOC106328992 targets
Brassica oleracea, PlantRegMap

Genes with the motif in their promoter (1150):
LOC106325610, LOC106317642, LOC106319557, LOC106319226, LOC106313949, LOC106296445, LOC106309409, LOC106327440, LOC106331199, LOC106329785, LOC106320343, LOC106310057, LOC106293113, LOC106316858, LOC106298631, LOC106341933, LOC106295201, LOC106309735, LOC106315538, LOC106317379, LOC106294729, LOC106328527, LOC106310919, LOC106293851, LOC106325364,
LOC106318952, LOC106306880, LOC106328146, LOC106317086, LOC106327581, LOC106334660, LOC106321641, LOC106310969, LOC106298498, LOC106327179, LOC106300749, LOC106308290, LOC106318810, LOC106326190, LOC106311299, LOC106298840, LOC106319941, LOC106329662, LOC106295433, LOC106295822, LOC106294587, LOC106292604, LOC106321570, LOC106306603, LOC106328253,
LOC106341446, LOC106337517, LOC106292747, LOC106330502, LOC106296931, LOC106293614, LOC106337345, LOC106317412, LOC106342830, LOC106342891, LOC106342375, LOC106310039, LOC106300608, LOC106336463, LOC106329461, LOC106293545, LOC106342594, LOC106308305, LOC106317872, LOC106334178, LOC106303979, LOC106319161, LOC106316336, LOC106309556, LOC106307702,
LOC106302930, LOC106327865, LOC106330751, LOC106341726, LOC106323475, LOC106335997, LOC106315753, LOC106306643, LOC106308209, LOC106294922, LOC106322874, LOC106294563, LOC106333596, LOC106319386, LOC106309565, LOC106326321, LOC106296622, LOC106311654, LOC106341549, LOC106315999, LOC106318521, LOC106328779, LOC106328363, LOC106329344, LOC106305890,
LOC106313943, LOC106332391, LOC106335526, LOC106296331, LOC106307757, LOC106336452, LOC106326347, LOC106339641, LOC106318617, LOC106318979, LOC106340495, LOC106304486, LOC106302335, LOC106314194, LOC106292944, LOC106315245, LOC106342672, LOC106335820, LOC106305833, LOC106339471, LOC106330821, LOC106316763, LOC106294529, LOC106333573, LOC106295720,
LOC106329726, LOC106319887, LOC106296928, LOC106337790, LOC106323248, LOC106336278, LOC106342043, LOC106297063, LOC106311141, LOC106299644, LOC106318978, LOC106317133, LOC106315702, LOC106301989, LOC106342692, LOC106324718, LOC106309628, LOC106342039, TRNAR-ACG, LOC106322872, LOC106304285, LOC106315194, LOC106319782, LOC106298362, LOC106307780,
LOC106300899, LOC106343520, LOC106307453, LOC106344251, LOC106307256, LOC106343086, LOC106328110, LOC106335605, LOC106302629, LOC106317670, LOC106319120, LOC106310913, LOC106304777, LOC106342281, LOC106318123, LOC106301089, LOC106296859, LOC106312610, LOC106315963, LOC106339507, LOC106295426, LOC106310887, LOC106309988, LOC106333028, LOC106340720,
LOC106333342, LOC106331418, LOC106320121, LOC106313900, LOC106307579, LOC106310160, LOC106318334, LOC106296431, LOC106318104, LOC106316630, LOC106298179, LOC106307864, LOC106339986, LOC106312258, LOC106318208, LOC106308867, LOC106299428, LOC106320314, LOC106324766, LOC106315918, LOC106294784, LOC106337487, LOC106316459, LOC106337377, LOC106334446,
LOC106319017, LOC106307018, LOC106332465, LOC106306686, LOC106308308, LOC106321481, LOC106303305, LOC106331713, LOC106300856, LOC106319860, LOC106334807, LOC106302424, LOC106294585, LOC106311696, LOC106295526, LOC106301234, LOC106309646, LOC106335412, LOC106342573, LOC106300315, LOC106332460, LOC106335937, LOC106296504, LOC106327960, LOC106335932,
LOC106306492, LOC106295553, LOC106342504, LOC106312221, LOC106330439, LOC106343578, LOC106317841, LOC106333995, LOC106297867, LOC106325286, LOC106329594, LOC106293381, LOC106295354, LOC106342341, LOC106333239, LOC106339835, LOC106307949, LOC106343827, LOC106293858, LOC106337346, LOC106313030, LOC106309905, LOC106336422, LOC106319484, LOC106316316,
LOC106305775, LOC106329503, LOC106337232, LOC106332025, LOC106292699, LOC106338682, LOC106300795, LOC106338510, LOC106320012, LOC106305856, LOC106315675, LOC106297584, LOC106331905, LOC106328261, LOC106301039, LOC106304989, LOC106297083, LOC106292302, LOC106317462, LOC106315832, LOC106336644, LOC106302345, LOC106344439, LOC106321724, LOC106330975,
LOC106307318, LOC106306190, LOC106316194, LOC106343958, LOC106302292, LOC106317998, LOC106344473, LOC106335215, LOC106310504, LOC106311918, LOC106338607, LOC106306355, LOC106318364, LOC106302213, LOC106309659, LOC106326940, LOC106343523, LOC106312318, LOC106316000, LOC106309635, LOC106305668, LOC106342860, LOC106308337, LOC106340787, LOC106330503,
LOC106308691, LOC106309515, LOC106335708, LOC106299438, LOC106324698, LOC106312530, LOC106335543, LOC106329103, LOC106330345, LOC106324855, LOC106335954, LOC106313776, LOC106294951, LOC106331927, LOC106322896, LOC106310551, LOC106336327, LOC106323264, LOC106292693, LOC106332600, LOC106331214, LOC106300496, LOC106299395, LOC106335494, LOC106313826,
LOC106313805, LOC106305268, LOC106306464, LOC106337767, LOC106306952, LOC106300044, LOC106309731, LOC106319200, LOC106313478, LOC106317562, LOC106300204, LOC106336550, LOC106334974, LOC106339733, LOC106325928, LOC106308027, LOC106305205, LOC106319024, LOC106298408, LOC106337752, LOC106330477, LOC106292983, LOC106298475, LOC106300620, LOC106315507,
LOC106339670, LOC106338807, LOC106320541, LOC106329969, LOC106334373, LOC106337627, LOC106343017, LOC106323517, LOC106313806, LOC106337010, LOC106335553, TRNAM-CAU, LOC106327125, LOC106321075, LOC106306166, LOC106335475, LOC106307913, LOC106321229, LOC106296618, LOC106339472, LOC106317716, LOC106301756, LOC106342358, LOC106308993, LOC106309159,
LOC106313487, LOC106319776, LOC106295198, LOC106301220, LOC106324687, LOC106339955, LOC106327757, LOC106306989, LOC106313960, LOC106318497, LOC106317944, LOC106335990, LOC106340182, LOC106316741, LOC106292365, LOC106300337, LOC106337312, LOC106296658, LOC106329763, LOC106321439, LOC106305902, LOC106296978, LOC106319292, LOC106333587, LOC106331566,
LOC106318604, LOC106334950, LOC106318187, LOC106325983, LOC106319537, LOC106296983, LOC106318850, LOC106300411, LOC106324723, LOC106292591, LOC106300179, LOC106329514, LOC106295788, LOC106307919, LOC106317574, LOC106329417, LOC106304318, LOC106321087, LOC106299163, LOC106342958, LOC106335846, LOC106336999, LOC106324303, LOC106310375, LOC106319751,
LOC106306794, LOC106319014, LOC106345060, LOC106323525, LOC106306755, LOC106336391, LOC106340458, LOC106327048, LOC106322800, LOC106318502, LOC106344084, LOC106330236, LOC106320039, LOC106299371, LOC106320187, LOC106319980, LOC106343928, LOC106319681, LOC106298993, LOC106304317, LOC106303024, LOC106304493, LOC106339089, LOC106307476, LOC106327772,
LOC106342604, LOC106292271, LOC106336173, LOC106324619, LOC106293421, LOC106317519, LOC106312971, LOC106320668, LOC106332358, LOC106306790, LOC106328899, LOC106335653, LOC106340607, LOC106310404, LOC106309441, LOC106303333, LOC106305480, LOC106314393, LOC106330814, LOC106311758, LOC106341112, LOC106315599, LOC106324425, LOC106344323, LOC106312819,
LOC106343337, LOC106342596, LOC106304051, TRNAK-UUU, LOC106332849, LOC106343316, LOC106318171, LOC106313428, LOC106306581, LOC106316160, LOC106297265, LOC106295137, LOC106300613, LOC106292399, LOC106343999, LOC106315774, LOC106309093, LOC106337463, LOC106298975, LOC106293980, LOC106327173, LOC106334270, LOC106293266, LOC106331197, LOC106335456,
LOC106335061, LOC106323610, LOC106299908, LOC106310148, LOC106293078, LOC106292682, LOC106326755, LOC106301757, LOC106311844, LOC106306939, LOC106315373, LOC106298072, LOC106318281, LOC106341429, LOC106330760, LOC106331158, LOC106329620, LOC106322769, LOC106342549, LOC106337265, LOC106340326, LOC106337917, LOC106301100, LOC106321071, LOC106340784,
LOC106335809, LOC106327707, LOC106316810, LOC106341846, LOC106333018, LOC106316083, LOC106341528, LOC106320670, LOC106334679, LOC106305354, LOC106300559, LOC106315864, LOC106322556, LOC106344425, LOC106331495, LOC106294121, LOC106307797, LOC106313020, LOC106322945, LOC106310275, LOC106301141, LOC106341863, LOC106329068, LOC106300384, LOC106320416,
LOC106325155, LOC106310105, LOC106306261, LOC106342595, LOC106328670, LOC106336515, LOC106343717, LOC106336950, LOC106306129, LOC106306081, LOC106307576, LOC106324925, LOC106324325, LOC106328459, LOC106298579, LOC106336963, LOC106327177, LOC106332144, LOC106296017, LOC106327098, LOC106343675, LOC106295586, LOC106303472, LOC106300591, LOC106303070,
LOC106306452, LOC106294574, LOC106316100, LOC106317789, LOC106325289, LOC106335808, LOC106293048, LOC106301047, LOC106333831, LOC106325319, LOC106309689, LOC106314649, LOC106299571, LOC106300994, LOC106308429, LOC106304446, LOC106327129, LOC106332058, LOC106331969, LOC106313508, LOC106314158, LOC106325714, LOC106318064, LOC106324014, LOC106314905,
LOC106341597, LOC106312407, LOC106320587, LOC106323406, LOC106300991, LOC106305671, LOC106305415, LOC106319547, LOC106325449, LOC106297712, LOC106316259, LOC106339996, LOC106321090, LOC106292987, LOC106296146, LOC106293259, LOC106344938, LOC106295935, LOC106340487, LOC106328079, LOC106309841, LOC106343396, LOC106300363, LOC106327819, LOC106303184,
LOC106303226, LOC106323640, LOC106324284, LOC106337310, LOC106292775, LOC106317081, LOC106295425, LOC106323008, LOC106321076, LOC106329414, LOC106310086, LOC106312445, LOC106307557, LOC106308896, LOC106336720, LOC106329873, LOC106308658, LOC106331798, LOC106328145, LOC106333517, LOC106343634, LOC106300775, LOC106294770, LOC106306627, LOC106293978,
LOC106338848, LOC106315248, LOC106334089, LOC106298737, LOC106296151, LOC106292908, LOC106344982, LOC106299674, LOC106333701, LOC106338880, LOC106309500, LOC106343045, LOC106342621, LOC106299012, LOC106341098, LOC106332253, LOC106322253, LOC106317463, LOC106331263, LOC106321631, LOC106294817, LOC106321594, LOC106296590, LOC106307178, LOC106311951,
LOC106341323, LOC106309354, LOC106310491, LOC106336504, LOC106339179, LOC106299756, TRNAW-CCA, LOC106337475, LOC106328387, LOC106330670, LOC106300929, LOC106339554, LOC106330271, LOC106325046, LOC106333328, LOC106315614, LOC106306625, LOC106305697, LOC106320671, LOC106325599, LOC106327333, LOC106343548, LOC106301588, LOC106329137, LOC106307398,
LOC106337556, LOC106304721, LOC106321536, LOC106305865, LOC106307717, LOC106311688, LOC106320819, LOC106292681, LOC106325824, LOC106316494, LOC106294596, LOC106308236, LOC106326121, LOC106312217, LOC106317750, LOC106309492, LOC106302406, LOC106332833, LOC106320448, LOC106323637, LOC106333140, LOC106329080, LOC106296227, LOC106299137, LOC106318028,
LOC106307424, LOC106299352, LOC106318628, LOC106336495, LOC106331225, LOC106330047, LOC106315506, LOC106328745, LOC106296404, LOC106310959, LOC106317164, LOC106332209, LOC106342680, nad6, LOC106306024, LOC106312439, LOC106322443, LOC106299396, LOC106299251, LOC106324621, LOC106338648, LOC106333407, LOC106326202, LOC106329366, LOC106295493,
LOC106296322, LOC106305463, LOC106306460, LOC106324638, LOC106324840, LOC106320215, LOC106320137, LOC106327222, LOC106342901, LOC106294267, LOC106304693, LOC106302072, LOC106305487, TRNAY-GUA, LOC106331182, LOC106341284, LOC106335116, LOC106312851, LOC106294707, LOC106306752, LOC106307674, LOC106331437, LOC106335679, LOC106306135, LOC106344526,
LOC106297481, LOC106305382, LOC106332968, LOC106336357, LOC106329264, LOC106305722, LOC106335714, LOC106316642, LOC106320976, LOC106302711, LOC106311405, LOC106305086, LOC106295976, LOC106321459, LOC106341856, LOC106300150, LOC106297054, LOC106342216, LOC106318677, LOC106318115, LOC106300663, LOC106307382, LOC106322508, LOC106331634, LOC106310089,
LOC106344095, LOC106333589, LOC106336228, LOC106332262, LOC106327700, LOC106295707, LOC106303338, LOC106337640, LOC106336846, LOC106327300, LOC106343132, LOC106335371, LOC106302757, LOC106300594, LOC106327479, LOC106301832, LOC106326442, LOC106314822, LOC106300808, LOC106340237, LOC106312019, LOC106325302, LOC106295170, LOC106311590, LOC106299445,
LOC106341406, LOC106343950, LOC106342762, LOC106296723, LOC106323618, LOC106335896, LOC106317759, LOC106297041, LOC106336899, LOC106339533, LOC106343945, LOC106315028, LOC106316137, LOC106335645, LOC106343283, LOC106341836, LOC106335044, LOC106340613, LOC106328538, LOC106302755, LOC106339435, LOC106292469, LOC106343566, LOC106341025, LOC106334279,
LOC106332693, LOC106328646, LOC106330828, LOC106331881, LOC106306605, LOC106330758, LOC106310521, LOC106316136, LOC106314444, LOC106295163, LOC106344229, LOC106336004, LOC106305953, LOC106343610, TRNAL-AAG, LOC106298533, LOC106311715, LOC106339714, LOC106307335, LOC106307565, LOC106313360, LOC106319459, LOC106343652, LOC106312394, LOC106336856,
LOC106309639, LOC106336604, LOC106333189, LOC106334412, LOC106294512, LOC106315193, LOC106333232, LOC106292536, LOC106339057, LOC106321420, LOC106307412, LOC106317621, LOC106322715, LOC106312403, LOC106313290, LOC106295498, LOC106320214, LOC106333048, LOC106294016, LOC106335140, LOC106322985, LOC106299632, LOC106344527, LOC106325342, LOC106304151,
LOC106320639, LOC106292732, LOC106315315, LOC106323351, LOC106307365, LOC106321393, LOC106341440, LOC106310976, LOC106301362, LOC106293108, LOC106314411, orf135, LOC106326540, LOC106343144, LOC106325161, LOC106297849, LOC106315825, LOC106342365, LOC106310130, LOC106335988, LOC106302421, LOC106331515, LOC106341654, LOC106321777, LOC106300876,
LOC106314147, LOC106293044, LOC106294980, LOC106303394, LOC106305270, LOC106316613, LOC106307790, LOC106339571, LOC106309012, LOC106318924, LOC106339791, LOC106343903, TRNAH-GUG, LOC106327909, LOC106334533, LOC106331347, LOC106292814, LOC106326843, LOC106327476, LOC106308817, LOC106296339, LOC106303593, LOC106313205, LOC106317232, LOC106319071,
LOC106336019, LOC106311716, LOC106296484, LOC106328447, LOC106313164, LOC106305645, LOC106334282, LOC106303602, LOC106342202, LOC106308211, LOC106311873, LOC106295649, LOC106340857, LOC106304487, LOC106316876, LOC106335141, LOC106315767, LOC106326764, LOC106328936, LOC106309158, LOC106313392, LOC106313170, LOC106311398, LOC106316740, LOC106324466,
LOC106325691, LOC106305719, LOC106315008, LOC106311604, LOC106334882, LOC106338798, LOC106312358, LOC106321778, LOC106318693, LOC106300246, LOC106296010, LOC106305901, LOC106292800, LOC106312030, LOC106327555, LOC106299988, LOC106311589, LOC106301355, LOC106344348, LOC106333065, LOC106312659, LOC106320201, LOC106338723, LOC106328909, LOC106338443,
TRNAA-AGC, LOC106292901, LOC106303506, LOC106293625, LOC106338806, LOC106312449, LOC106339702, LOC106334815, LOC106322919, LOC106297016, LOC106304814, LOC106327541, LOC106338286, LOC106301907, LOC106340023, LOC106301827, LOC106340191, LOC106322682, LOC106344064, LOC106295373, LOC106294301, LOC106318606, LOC106343799, LOC106310727, LOC106344596,
LOC106336417, LOC106293891, LOC106301297, LOC106338920, LOC106317720, LOC106301451, LOC106317112, LOC106317808, LOC106296093, LOC106295560, LOC106295090, LOC106339798, LOC106332742, LOC106341988, LOC106317201, LOC106314866, LOC106311954, LOC106342172, LOC106337695, LOC106342086, LOC106326822, TRNAG-GCC, LOC106297084, LOC106320901, LOC106324841,
LOC106326062, LOC106314058, LOC106320255, LOC106295347, LOC106341034, LOC106320188, LOC106307037, LOC106338034, LOC106324572, LOC106326414, LOC106307007, LOC106294801, LOC106335976, LOC106334205, LOC106307685, LOC106343965, LOC106322431, LOC106313505, LOC106326135, LOC106335781, LOC106312777, LOC106312114, TRNAD-GUC, LOC106296693, LOC106318579,
LOC106334853, LOC106297028, LOC106342603, LOC106335713, LOC106322542, LOC106300011, LOC106320979, LOC106315095, LOC106296520, LOC106301636, LOC106318006, LOC106301241, LOC106299911, LOC106310593, LOC106345007, LOC106307286, LOC106316640, LOC106299595, LOC106309118, LOC106294522, LOC106303512, LOC106318697, LOC106332102, LOC106326283, LOC106317342,
LOC106332970, LOC106324241, LOC106307344, LOC106312839, LOC106326982, LOC106301632, LOC106328258, LOC106300105, LOC106306615, LOC106300708, LOC106308471, LOC106305542, LOC106341865, LOC106305707, LOC106314037, LOC106315445, LOC106322802, LOC106311809, LOC106332437, LOC106345033, LOC106298730, LOC106313268, LOC106325945, LOC106292651, LOC106341598,
LOC106302090, LOC106318224, LOC106305198, LOC106342085, LOC106298201, LOC106342477, LOC106335043, LOC106343330, LOC106299435, LOC106309214, LOC106324233, LOC106297388, LOC106344931, LOC106338795, LOC106342912, LOC106313341, LOC106318073, LOC106296107, LOC106302756, LOC106331040, LOC106310542, LOC106337396, LOC106327656, LOC106296127, LOC106321689
